EMBL GEMs Massilia timonae NEU: Central Metabolism
Organism: Massilia timonae NEU
3 reactions and 6 genes.
The model file names no subsystems; reactions are grouped by the subsystem or pathway that their identifiers have in BiGG, VMH, KEGG or MetaCyc, so a group may be only a fragment of its pathway.

- FAD + Glycerol 3-phosphate => Dihydroxyacetone phosphate + FADH2 in the cytosol. Glycerol-3-phosphate dehydrogenase (FAD) (EC 1.1.99.5), encoded by WP_071362102.1 or WP_071362387.1.
- Myo-Inositol + NAD+ => H+ + NADH + 2-Inosose in the cytosol. Inositol 2-dehydrogenase (EC 1.1.1.18), encoded by WP_071362400.1.
- Acetoacetate + Succinyl-CoA => Acetoacetyl-CoA + Succinate in the cytosol. 3-oxoacid CoA-transferase (Succinyl-CoA: acetoacetate) (EC 2.8.3.5), encoded by WP_071362128.1 or WP_071362419.1 or (WP_071362128.1 and WP_071362419.1) or (WP_071362419.1 and WP_083415396.1).

Genes: WP_071362102.1, WP_071362387.1, WP_071362400.1, WP_071362128.1, WP_071362419.1, WP_083415396.1